Target: Spag11bl1
Organism: Rattus norvegicus (translated from human by orthology)
Evidence: text mining, prediction, high-throughput screens or automatic expansion of pathway diagrams; not curated as such by hand
Identifier: F7F947

Text-mined or predicted regulation:
- Transcription factors without a cited paper, each regulates transcription of Spag11bl1: A0A8I5ZMQ8, Foxa1 [PAZAR, DoRothEA confidence D]